Organism: Solanum melongena
Source: EggplantCyc enzyme list, placed on PMN pathways by enzyme name (computationally predicted pathway/genome database)

Steps:
1. L-arginine + H+ => agmatine + CO2 (EC 4.1.1.19; location: periplasm (sensu Gram-negative Bacteria), cytosol)
   enzyme: arginine decarboxylase, biosynthetic, encoded by SME2.5_00175.1_G00013.1, SME2.5_00575.1_G00002.1, SME2.5_00996.1_G00003.1, SME2.5_00996.1_G00004.1, SME2.5_01053.1_G00004.1
2. H2O + agmatine => ammonium + N-carbamoylputrescine (EC 3.5.3.12)
   enzyme: agmatine deaminase, encoded by SME2.5_16813.1_G00001.1, SME2.5_16813.1_G00003.1, SME2.5_16813.1_G00005.1, SME2.5_30723.1_G00001.1
3. 2 H+ + N-carbamoylputrescine + H2O => putrescine + CO2 + ammonium (EC 3.5.1.53)
   enzyme: N-carbamoylputrescine amidohydrolase, encoded by SME2.5_07985.1_G00004.1
4. H2O + L-arginine => urea + L-ornithine (EC 3.5.3.1)
   enzyme: arginase, encoded by SME2.5_00583.1_G00005.1
5. L-ornithine + H+ => putrescine + CO2 (EC 4.1.1.17)
   enzyme: ornithine decarboxylase, encoded by SME2.5_05868.1_G00002.1, SME2.5_05868.1_G00003.1, SME2.5_00606.1_G00015.1
6. S-adenosyl-L-methionine + H+ => S-adenosyl 3-(methylsulfanyl)propylamine + CO2 (EC 4.1.1.50)
   enzyme: S-adenosylmethionine decarboxylase, encoded by SME2.5_13581.1_G00001.1, SME2.5_03661.1_G00007.1, SME2.5_05067.1_G00001.1, SME2.5_00960.1_G00014.1
7. putrescine + S-adenosyl 3-(methylsulfanyl)propylamine => H+ + spermidine + S-methyl-5'-thioadenosine (EC 2.5.1.16)
   enzyme: spermidine synthase, encoded by SME2.5_12337.1_G00001.1, SME2.5_13135.1_G00002.1, SME2.5_06815.1_G00001.1, SME2.5_00918.1_G00009.1
8. spermidine + S-adenosyl 3-(methylsulfanyl)propylamine => H+ + spermine + S-methyl-5'-thioadenosine (EC 2.5.1.22)
   enzyme: spermine synthase, encoded by SME2.5_00059.1_G00010.1

Genes (23): SME2.5_00175.1_G00013.1, SME2.5_00575.1_G00002.1, SME2.5_00996.1_G00003.1, SME2.5_00996.1_G00004.1, SME2.5_01053.1_G00004.1, SME2.5_16813.1_G00001.1, SME2.5_16813.1_G00003.1, SME2.5_16813.1_G00005.1, SME2.5_30723.1_G00001.1, SME2.5_07985.1_G00004.1, SME2.5_00583.1_G00005.1, SME2.5_05868.1_G00002.1, SME2.5_05868.1_G00003.1, SME2.5_00606.1_G00015.1, SME2.5_13581.1_G00001.1, SME2.5_03661.1_G00007.1, SME2.5_05067.1_G00001.1, SME2.5_00960.1_G00014.1, SME2.5_12337.1_G00001.1, SME2.5_13135.1_G00002.1, SME2.5_06815.1_G00001.1, SME2.5_00918.1_G00009.1, SME2.5_00059.1_G00010.1

Pathway name: superpathway of polyamine biosynthesis II

Identifier: POLYAMINSYN3-PWY
Synonyms: polyamn
Pathway class: Amide, Amidine, Amine, and Polyamine Biosynthesis
Sub-pathways: spermidine biosynthesis I; putrescine biosynthesis III; putrescine biosynthesis II
Evidence in the reference record: computational

Summary (from the reference record of this pathway):
The polyamines (the most common of which are putrescine, spermidine, and spermine) are a group of positively charged organic polycations that are involved in many biological processes, including binding to nucleic acids, stabilizing membranes, and stimulating several enzymes [PMID 3157043, 4873311, 1409623, 2185470]. While it is clear that polyamines are essential for normal cell growth, we still do not fully understand their specific molecular functions in vivo [PMID 3157043]. putrescine and spermidine are found in all life forms, and spermine is found mostly in eukaryotes. In plants, the biosynthesis of polyamines proceeds through N-carbamoylputrescine. The enzyme involved in reaction from N-carbamoylputrescine to putrescine has recently been described [PMID 12435743].
